One subsystem of Gut microbiome atlas model msp_0339, a genome-scale metabolic model of unclassified Prevotella (metagenomic species pangenome msp_0339): 11 reactions.
The model file names no subsystems; reactions are grouped by the subsystem or pathway that their identifiers have in BiGG, VMH, KEGG or MetaCyc, so a group may be only a fragment of its pathway.

reaction | equation | compartment | EC | gene rule | PMID
1-(5-Phospho-D-ribosyl)-ATP:pyrophosphate phosphoribosyl-transferase | ATP + PRPP → PPi + Phosphoribosyl-ATP | cytosol | 2.4.2.17 | - | -
Phosphoribosyl-ATP pyrophosphohydrolase | H2O + Phosphoribosyl-ATP → PPi + Phosphoribosyl-AMP | cytosol | 3.6.1.31 | - | -
1-(5-phospho-D-ribosyl)-AMP 1,6-hydrolase | H2O + Phosphoribosyl-AMP ⇌ phosphoribosylformiminoaicar-phosphate | cytosol | 3.5.4.19 | - | -
N-(5'-Phospho-D-ribosylformimino)-5-amino-1- | phosphoribosylformiminoaicar-phosphate ⇌ phosphoribulosylformimino-AICAR-phosphate | cytosol | 5.3.1.16 | - | -
Imidazole-glycerol-3-phosphate synthase | L-Glutamine + phosphoribulosylformimino-AICAR-phosphate → L-Glutamate + H+ + D-erythro-imidazol-glycerol-phosphate + AICAR | cytosol | 2.4.2.-, 4.1.3.-, 4.3.2.10 | - | -
5-Formiminotetrahydrofolate:L-glutamate N-formiminotransferase | L-Glutamate + 5-Formiminotetrahydrofolate ⇌ Tetrahydrofolate + N-Formimino-L-glutamate | cytosol | 2.1.2.5 | - | -
5-Amino-2-oxopentanoate:2-oxoglutarate aminotransferase | 2-Oxoglutarate + L-histidinol-phosphate ⇌ L-Glutamate + imidazole acetol-phosphate | cytosol | 2.6.1.9 | - | -
D-erythro-1-(Imidazol-4-yl)glycerol 3-phosphate hydro-lyase | D-erythro-imidazol-glycerol-phosphate → H2O + imidazole acetol-phosphate | cytosol | 4.2.1.19 | - | -
L-Histidine:beta-alanine ligase (AMP-forming) | ATP + beta-Alanine + L-Histidine → PPi + AMP + Carnosine | cytosol | 6.3.2.11 | - | -
L-Histidinol-phosphate phosphohydrolase | H2O + L-histidinol-phosphate → Phosphate + H+ + L-Histidinol | cytosol | 3.1.3.15 | - | -
N(pai)-Methyl-L-histidine:beta-alanine ligase (AMP-forming) | ATP + beta-Alanine + 1-Methylhistidine → PPi + AMP + Anserine | cytosol | 3.4.13.20, 6.3.2.11 | - | -

Subsystem: Histidine metabolism